# beta-Alanine metabolism - Candidatus Desulfobacillus denitrificans
KEGG pathway ddz00410
Organism: Candidatus Desulfobacillus denitrificans (Prokaryotes > Bacteria > Betaproteobacteria > Desulfobacillus)
The steps and any description are KEGG's general ones. This genome's genes are matched to them by orthology.
Class: Metabolism > Metabolism of other amino acids

[Reactions]
- Propanoyl-CoA <=> Propenoyl-CoA. Electron-transferring flavoprotein + Propanoyl-CoA <=> Reduced electron-transferring flavoprotein + Propenoyl-CoA (R04432, EC 1.3.8.1). Catalysed by butyryl-CoA dehydrogenase: DSYM_29430, DSYM_01670.
- Propenoyl-CoA <=> 3-Hydroxypropionyl-CoA. 3-Hydroxypropionyl-CoA <=> Propenoyl-CoA + H2O (R03045, EC 4.2.1.17). Catalysed by enoyl-CoA hydratase: DSYM_05880; 3-hydroxyacyl-CoA dehydrogenase / enoyl-CoA hydratase / 3-hydroxybutyryl-CoA epimerase: DSYM_26110, DSYM_01900.
- beta-Alanine => Pantothenate. ATP + (R)-Pantoate + beta-Alanine <=> AMP + Diphosphate + Pantothenate (R02473, EC 6.3.2.1). Catalysed by pantoate--beta-alanine ligase: DSYM_09220.
- L-Aspartate => beta-Alanine. L-Aspartate <=> beta-Alanine + CO2 (R00489, EC 4.1.1.11). Catalysed by aspartate 1-decarboxylase: DSYM_09210.
- Malonyl-CoA => Acetyl-CoA. Malonyl-CoA <=> Acetyl-CoA + CO2 (R00233, EC 4.1.1.9). Catalysed by malonyl-CoA decarboxylase: DSYM_28490.
- 3-Aminopropanal => beta-Alanine. 3-Aminopropanal + NAD+ + H2O <=> beta-Alanine + NADH + H+ (R00904, EC 1.2.1.3). Catalysed by aldehyde dehydrogenase (NAD+): DSYM_13770.
- 4-Aminobutyraldehyde => 4-Aminobutanoate. 4-Aminobutyraldehyde + NAD+ + H2O <=> 4-Aminobutanoate + NADH + H+ (R02549, EC 1.2.1.3). Catalysed by aldehyde dehydrogenase (NAD+): DSYM_13770.
